L-methionine biosynthesis via de novo pathway in Corynebacterium glaucum

Class: Amino-acid biosynthesis. Proteins placed by automatic annotation (unreviewed entries).

Sub-pathway: L-homoserine from L-aspartate
Step 1 of 3: aspartate kinase (EC 2.7.2.4). Genes: lysC (CGLAU_00725, A0A1Q2HTJ5)
  L-aspartate + ATP = 4-phospho-L-aspartate + ADP [RHEA:23776]
Step 2 of 3: aspartate-semialdehyde dehydrogenase (EC 1.2.1.11). Genes: asd (CGLAU_00730, A0A1Q2HTH3)
  L-aspartate 4-semialdehyde + phosphate + NADP(+) = 4-phospho-L-aspartate + NADPH + H(+) [RHEA:24284]
Step 3 of 3: homoserine dehydrogenase (EC 1.1.1.3). Genes: hom (CGLAU_05245, A0A1Q2HW58)
  L-homoserine + NAD(+) = L-aspartate 4-semialdehyde + NADH + H(+) [RHEA:15757]
  L-homoserine + NADP(+) = L-aspartate 4-semialdehyde + NADPH + H(+) [RHEA:15761]

Sub-pathway: O-acetyl-L-homoserine from L-homoserine
Step 1 of 1: homoserine O-acetyltransferase (EC 2.3.1.31). Genes: metX (CGLAU_02465, A0A1Q2HUF1)
  L-homoserine + acetyl-CoA = O-acetyl-L-homoserine + CoA [RHEA:13701]

Not placed at a step:
Other members. Genes: metE (CGLAU_00125, A0A1Q2HT62)
